Organism: Amphibalanus amphitrite. Proteins placed by automatic annotation (unreviewed entries).

Other members. Genes: PNPO (FJT64_005806, A0A6A4W416), Pnpo (FJT64_015203, A0A6A4X7U7)

Pathway: pyridoxal 5'-phosphate salvage (cofactor metabolism) in Amphibalanus amphitrite.
